A KEGG organism pathway
Organism: Superficieibacter sp. HKU1 (Prokaryotes > Bacteria > Enterobacteria > Superficieibacter)
Projected from a reference pathway through KEGG orthologs, so not all of it need apply to this organism.

Interactions and regulation (reference wiring, genes placed by orthology)
  cheA activates cheY, P0H77_13040 [cheB] and P0H77_14750 [cheV] by phosphorylation.
  P0H77_13040 [cheB] activates and inhibits tsr group (tsr, tar, tap, P0H77_12240 [mcp], P0H77_18890 [mcp], P0H77_19790 [mcp], P0H77_02945 [tsr], P0H77_11240 [tsr], P0H77_10890 [tar], P0H77_10725 [trg]) and P0H77_19460 [aer] by demethylation.
  P0H77_19460 [aer] activates the complex of cheW + cheA.
  tsr group activates the complex of cheW + cheA.
  cheY acts indirectly on the complex of fliN + fliM + fliG.
  The complex of fliN + fliM + fliG acts indirectly on the complex of motA + motB.
  cheR activates and inhibits tsr group and P0H77_19460 [aer] by methylation.
  cheZ inhibits cheY by dephosphorylation.
  fliN inhibits cheY by dephosphorylation.
  Maltose activates malE.
  malE activates tar/P0H77_10890 [tar].
  tar/P0H77_10890 [tar] activates the complex of cheW + cheA.
  D-Ribose activates rbsB/P0H77_18825 [rbsB].
  rbsB/P0H77_18825 [rbsB] activates P0H77_10725 [trg].
  P0H77_10725 [trg] activates the complex of cheW + cheA.
  D-Galactose activates mglB.
  mglB activates P0H77_10725 [trg].
  Dipeptide activates P0H77_01290 [dppA]/P0H77_10765 [dppA]/P0H77_10860 [dppA].
  P0H77_01290 [dppA]/P0H77_10765 [dppA]/P0H77_10860 [dppA] activates tap.
  tap activates the complex of cheW + cheA.
  Serine activates tsr/P0H77_02945 [tsr]/P0H77_11240 [tsr].
  tsr/P0H77_02945 [tsr]/P0H77_11240 [tsr] activates the complex of cheW + cheA.
  L-Aspartate activates tar/P0H77_10890 [tar].

Genes
  P0H77_12240: methyl-accepting chemotaxis protein [K03406]
  P0H77_18890: methyl-accepting chemotaxis protein [K03406]
  P0H77_19790: PAS domain-containing methyl-accepting chemotaxis protein [K03406]
  P0H77_02945: methyl-accepting chemotaxis protein [K05874]
  tsr (P0H77_03515): methyl-accepting chemotaxis protein [K05874]
  P0H77_11240: methyl-accepting chemotaxis protein [K05874]
  P0H77_10890: methyl-accepting chemotaxis protein [K05875]
  tar (P0H77_13055): methyl-accepting chemotaxis protein II [K05875]
  P0H77_10725: methyl-accepting chemotaxis protein [K05876]
  tap (P0H77_13050): methyl-accepting chemotaxis protein IV [K05877]
  P0H77_19460: methyl-accepting chemotaxis protein [K03776]
  malE (P0H77_21210): maltose/maltodextrin ABC transporter substrate-binding protein MalE [K10108]
  P0H77_18825: substrate-binding domain-containing protein [K10439]
  rbsB (P0H77_22955): ribose ABC transporter substrate-binding protein RbsB [K10439]
  mglB (P0H77_14395): galactose/glucose ABC transporter substrate-binding protein MglB [K10540]
  P0H77_01290: ABC transporter substrate-binding protein [K12368]
  P0H77_10765: ABC transporter substrate-binding protein [K12368]
  P0H77_10860: ABC transporter substrate-binding protein [K12368]
  cheA (P0H77_13090): chemotaxis protein CheA [K03407; EC 2.7.13.3]
  cheW (P0H77_13085): chemotaxis protein CheW [K03408]
  cheY (P0H77_13035): chemotaxis response regulator CheY [K03413]
  cheZ (P0H77_13030): protein phosphatase CheZ [K03414]
  P0H77_13040: chemotaxis response regulator protein-glutamate methylesterase [K03412; EC 3.1.1.61, 3.5.1.44]
  P0H77_14750: chemotaxis protein [K03415]
  cheR (P0H77_13045): protein-glutamate O-methyltransferase CheR [K00575; EC 2.1.1.80]
  fliG (P0H77_13370): flagellar motor switch protein FliG [K02410]
  fliM (P0H77_13400): flagellar motor switch protein FliM [K02416]
  fliN (P0H77_13405): flagellar motor switch protein FliN [K02417]
  motA (P0H77_13100): flagellar motor stator protein MotA [K02556]
  motB (P0H77_13095): flagellar motor protein MotB [K02557]

The pathway described above: Bacterial chemotaxis - Superficieibacter sp. HKU1
KEGG pathway supe02030
Class: Cellular Processes > Cell motility
